Organism: Microstroma glucosiphilum. Proteins placed by automatic annotation (unreviewed entries).

Sub-pathway: L-leucine from 3-methyl-2-oxobutanoate
Step 2 of 4: 3-isopropylmalate dehydratase (EC 4.2.1.33). Genes: BCV69DRAFT_283745 (A0A316U493)
  (2R,3S)-3-isopropylmalate = (2S)-2-isopropylmalate [RHEA:32287]
Step 3 of 4: 3-isopropylmalate dehydrogenase (EC 1.1.1.85). Genes: BCV69DRAFT_252679 (A0A316U1Y0)
  (2R,3S)-3-isopropylmalate + NAD(+) = 4-methyl-2-oxopentanoate + CO2 + NADH [RHEA:32271]

Pathway: L-leucine biosynthesis (amino-acid biosynthesis) in Microstroma glucosiphilum.
